# Thiamine metabolism - Thiosulfatimonas sediminis
KEGG pathway tse00730
Organism: Thiosulfatimonas sediminis (Prokaryotes > Bacteria > other Gammaproteobacteria > Thiosulfatimonas)
Genes are placed on KEGG's reference pathway by orthology. The organism may not use every step.
Class: Metabolism > Metabolism of cofactors and vitamins

## Thiamine biosynthesis, prokaryotes, AIR (+ DXP/glycine) => TMP/TPP (module M00895, partly present)
(1) Sulfur-carrier protein => Adenylyl-[sulfur-carrier protein]. Reaction R07459. No gene is listed for this step.
(2) Adenylyl-[sulfur-carrier protein] => Thiocarboxy-[sulfur-carrier protein]. [Enzyme]-S-sulfanylcysteine + Adenylyl-[sulfur-carrier protein] + Reduced acceptor <=> AMP + Thiocarboxy-[sulfur-carrier protein] + [Enzyme]-cysteine + Acceptor (R07461, EC 2.8.1.4). Catalysed by tRNA uracil 4-sulfurtransferase: thiI (THMIRHAS_08580).
(3) New starting compound: Glycine => Iminoglycine. Glycine + Oxygen <=> Iminoglycine + Hydrogen peroxide (R07463, EC 1.4.3.19). Catalysed by glycine oxidase: THMIRHAS_12200.
(4) 1-Deoxy-D-xylulose 5-phosphate + Iminoglycine + Thiocarboxy-[sulfur-carrier protein] => 2-[(2R,5Z)-2-Carboxy-4-methylthiazol-5(2H)-ylidene]ethyl phosphate. 1-Deoxy-D-xylulose 5-phosphate + Iminoglycine + Thiocarboxy-[sulfur-carrier protein] <=> 2-[(2R,5Z)-2-Carboxy-4-methylthiazol-5(2H)-ylidene]ethyl phosphate + Sulfur-carrier protein + 2 H2O (R10247, EC 2.8.1.10). Catalysed by thiazole synthase: thiG (THMIRHAS_12220).
(5) 2-[(2R,5Z)-2-Carboxy-4-methylthiazol-5(2H)-ylidene]ethyl phosphate => 2-(2-Carboxy-4-methylthiazol-5-yl)ethyl phosphate. Reaction R09977. No gene is listed for this step.
(6) New starting compound: Aminoimidazole ribotide => 4-Amino-2-methyl-5-(phosphooxymethyl)pyrimidine. Aminoimidazole ribotide + S-Adenosyl-L-methionine <=> 4-Amino-2-methyl-5-(phosphooxymethyl)pyrimidine + 5'-Deoxyadenosine + L-Methionine + Formate + CO (R03472, EC 4.1.99.17). Catalysed by phosphomethylpyrimidine synthase: thiC (THMIRHAS_12190).
(7) 4-Amino-2-methyl-5-(phosphooxymethyl)pyrimidine => 4-Amino-5-hydroxymethyl-2-methylpyrimidine diphosphate. ATP + 4-Amino-2-methyl-5-(phosphooxymethyl)pyrimidine <=> ADP + 4-Amino-5-hydroxymethyl-2-methylpyrimidine diphosphate (R04509, EC 2.7.4.7). Catalysed by hydroxymethylpyrimidine/phosphomethylpyrimidine kinase: THMIRHAS_01380.
(8) 4-Amino-5-hydroxymethyl-2-methylpyrimidine diphosphate + 2-(2-Carboxy-4-methylthiazol-5-yl)ethyl phosphate => Thiamin monophosphate. 4-Amino-5-hydroxymethyl-2-methylpyrimidine diphosphate + 2-(2-Carboxy-4-methylthiazol-5-yl)ethyl phosphate <=> Thiamin monophosphate + Diphosphate + CO2 (R10712, EC 2.5.1.3). Catalysed by thiamine-phosphate pyrophosphorylase: thiE (THMIRHAS_10330).
(9) Thiamin monophosphate => Thiamin diphosphate. ATP + Thiamin monophosphate <=> ADP + Thiamin diphosphate (R00617, EC 2.7.4.16). Catalysed by thiamine-monophosphate kinase: thiL (THMIRHAS_10780).

## Thiamine salvage pathway, HMP/HET => TMP (module M00899, partly present)
(1) 5-(2-Hydroxyethyl)-4-methylthiazole => 4-Methyl-5-(2-phosphooxyethyl)thiazole. Reaction R04448. No gene is listed for this step.
(2) New starting compound: 4-Amino-5-hydroxymethyl-2-methylpyrimidine => 4-Amino-2-methyl-5-(phosphooxymethyl)pyrimidine. ATP + 4-Amino-5-hydroxymethyl-2-methylpyrimidine <=> ADP + 4-Amino-2-methyl-5-(phosphooxymethyl)pyrimidine (R03471, EC 2.7.1.49). Catalysed by hydroxymethylpyrimidine/phosphomethylpyrimidine kinase: THMIRHAS_01380.
(3) 4-Amino-2-methyl-5-(phosphooxymethyl)pyrimidine => 4-Amino-5-hydroxymethyl-2-methylpyrimidine diphosphate. Reaction R04509 (THMIRHAS_01380), as in step 7 of module M00895.
(4) 4-Amino-5-hydroxymethyl-2-methylpyrimidine diphosphate + 4-Methyl-5-(2-phosphooxyethyl)thiazole => Thiamin monophosphate. 4-Amino-5-hydroxymethyl-2-methylpyrimidine diphosphate + 4-Methyl-5-(2-phosphooxyethyl)thiazole <=> Diphosphate + Thiamin monophosphate (R03223, EC 2.5.1.3). Catalysed by thiamine-phosphate pyrophosphorylase: thiE.

## Further reactions
  Thiamin monophosphate => Thiamine. Thiamin monophosphate + H2O <=> Thiamine + Orthophosphate (R02135, EC 3.1.3.100). Catalysed by ribosome biogenesis GTPase / thiamine phosphate phosphatase: rsgA (THMIRHAS_18510).
  Thiamin diphosphate => Thiamin monophosphate. Thiamin diphosphate + H2O <=> Thiamin monophosphate + Orthophosphate (R00615, EC 3.6.1.-). Catalysed by ribosome biogenesis GTPase / thiamine phosphate phosphatase: rsgA.
  Thiamin diphosphate => Thiamin triphosphate. Thiamin diphosphate + ADP <=> Thiamin triphosphate + AMP (R11319, EC 2.7.4.3). Catalysed by adenylate kinase: adk (THMIRHAS_23790).
